AGORA2 Lactobacillus animalis ERR2221125: Arginine and proline metabolism
Organism: Lactobacillus animalis ERR2221125
8 reactions and 14 genes.
Reactions are grouped by the subsystem they have in other AGORA2 strains.

- 5-Deoxyadenosine + H2O → 5-deoxyribose + Adenine in the cytoplasm. 5-deoxyadenosine nuclosidase, no gene assigned.
- 2-Oxoglutarate + erythro-4-hydroxy-L-glutamate(1-) → 4-hydroxy-2-oxoglutarate(2-) + L-glutamate in the cytoplasm. L-Erythro-4-Hydroxyglutamate:2-Oxoglutarate Aminotransferase (EC 2.6.1.1), encoded by ERR2221125.contigs.RAST.CDS.1286 or ERR2221125.contigs.RAST.CDS.1320 or ERR2221125.contigs.RAST.CDS.554.
- ATP + L-glutamate → ADP + L-Glutamate 5-phosphate in the cytoplasm. glutamate 5-kinase (EC 2.7.2.11), encoded by ERR2221125.contigs.RAST.CDS.2161.
- L-Glutamate 5-phosphate + H+ + NADPH ⇌ L-Glutamate 5-semialdehyde + NADP+ + phosphate in the cytoplasm. Glutamate-5-semialdehyde dehydrogenase, reversible (EC 1.2.1.41), encoded by ERR2221125.contigs.RAST.CDS.2160.
- 5-Methylthioadenosine + H2O → 5-Methylthio-D-ribose + Adenine in the cytoplasm. methylthioadenosine nucleosidase (EC 3.2.2.16), encoded by ERR2221125.contigs.RAST.CDS.1645 and ERR2221125.contigs.RAST.CDS.1645.
- NADP+ + L-proline ⇌ 1-Pyrroline-5-carboxylate + 2 H+ + NADPH in the cytoplasm. L-ProlineNADP+ 5-oxidoreductase (EC 1.5.1.2), encoded by ERR2221125.contigs.RAST.CDS.409.
- NAD+ + L-proline → 1-Pyrroline-5-carboxylate + 2 H+ + NADH in the cytoplasm. L-ProlineNAD+ 5-Oxidoreductase (EC 1.5.1.2, 1.5.99.8), encoded by ERR2221125.contigs.RAST.CDS.409.
- H2O + 2 H+ + Urea → CO2 + 2 Ammonium in the cytoplasm. urease (EC 3.5.1.5), encoded by (ERR2221125.contigs.RAST.CDS.1602 and ERR2221125.contigs.RAST.CDS.1601 and ERR2221125.contigs.RAST.CDS.1600) or (ERR2221125.contigs.RAST.CDS.1599 and ERR2221125.contigs.RAST.CDS.1596 and ERR2221125.contigs.RAST.CDS.1598 and ERR2221125.contigs.RAST.CDS.1597).

Genes: ERR2221125.contigs.RAST.CDS.1286, ERR2221125.contigs.RAST.CDS.1320, ERR2221125.contigs.RAST.CDS.554, ERR2221125.contigs.RAST.CDS.2160, ERR2221125.contigs.RAST.CDS.2161, ERR2221125.contigs.RAST.CDS.1645, ERR2221125.contigs.RAST.CDS.409, ERR2221125.contigs.RAST.CDS.1602, ERR2221125.contigs.RAST.CDS.1601, ERR2221125.contigs.RAST.CDS.1600, ERR2221125.contigs.RAST.CDS.1599, ERR2221125.contigs.RAST.CDS.1596, ERR2221125.contigs.RAST.CDS.1598, ERR2221125.contigs.RAST.CDS.1597